Organism: Spirodela polyrhiza
Source: MapMan bin assignment (MapMan store resource 545)

Genes assigned to this bin (1):
- spipo31g0003400

MapMan bin: Protein modification > lipidation > glycophosphatidylinositol (GPI) anchor addition > GPI pre-assembly > mannosyltransferase-III (PIG-B)
Identifier: 18.3.4.1.5
Parent bin: Protein modification > lipidation > glycophosphatidylinositol (GPI) anchor addition > GPI pre-assembly
